Phosphotransferase system (PTS) - Enterobacter lignolyticus SCF1
KEGG pathway esc02060
Organism: Enterobacter lignolyticus SCF1 (Prokaryotes > Bacteria > Enterobacteria > Pluralibacter)
Derived from the reference map by orthology, which does not show that the pathway is active here.
Class: Environmental Information Processing > Membrane transport

Interactions and regulation (reference wiring, genes placed by orthology):
* Entcl_1338 [ptsI] activates Entcl_1339 [ptsH]/Entcl_4257 [ptsH] by phosphorylation.
* Entcl_1339 [ptsH]/Entcl_4257 [ptsH] activates the complex of Entcl_1337 [crr] + Entcl_2692 [ptsG], Entcl_3136 [nagE], the complex of Entcl_0555 [malX]/Entcl_0938 [malX]/Entcl_2209 [malX] + Entcl_1337 [crr], the complex of Entcl_0992 [ascF]/Entcl_2450 [ascF] + Entcl_1337 [crr], the complex of Entcl_3912 [treB] + Entcl_1337 [crr], the complex of Entcl_0051 [murP]/Entcl_2602 [murP] + Entcl_1337 [crr], the complex of Entcl_1280 [celB]/Entcl_2547 [celB]/Entcl_3764 [celB] + Entcl_2548 [celA]/Entcl_4171 [celA] + Entcl_2546 [celC]/Entcl_4172 [celC], Entcl_0821 [cmtB]/Entcl_0145 [mtlA]/Entcl_0822 [mtlA], Entcl_3091 [mngA], the complex of Entcl_1974 [manZ]/Entcl_4036 [manZ] + Entcl_1975 [manY]/Entcl_3691 [manY]/Entcl_4035 [manY] + Entcl_4032 [manXa]/Entcl_4038 [manXa]/Entcl_1976 [manX], the complex of Entcl_0562 [agaV]/Entcl_4111 [agaV] + Entcl_0560 [agaE]/Entcl_4109 [agaE] + Entcl_0561 [agaW]/Entcl_4110 [agaW] + Entcl_0559 [agaF]/Entcl_4108 [agaF], Entcl_0559 [agaF]/Entcl_4108 [agaF], the complex of Entcl_1024 [srlE]/Entcl_1490 [srlE] + Entcl_1023 [srlB]/Entcl_1489 [srlB] + Entcl_1025 [srlA]/Entcl_1488 [srlA], the complex of Entcl_3471 [gatB]/Entcl_4263 [gatB] + Entcl_3470 [gatC]/Entcl_4262 [gatC] + Entcl_3472 [gatA]/Entcl_4264 [gatA], the complex of Entcl_1429 [ulaA]/Entcl_2884 [ulaA]/Entcl_3971 [ulaA] + Entcl_1427 [ulaC]/Entcl_2887 [ulaC]/Entcl_3969 [ulaC] + Entcl_1428 [ulaB]/Entcl_2883 [ulaB]/Entcl_3970 [ulaB], the complex of Entcl_3812 [dgaB] + Entcl_3811 [dgaA] + Entcl_3814 [dgaD] + Entcl_3813 [dgaC], Entcl_4033 [gfrB] and Entcl_3287 [ptsG] by phosphorylation.
* The complex of Entcl_1337 [crr] + Entcl_2692 [ptsG] is linked to D-Glucose 6-phosphate (relation type not given).
* The complex of Entcl_1974 [manZ]/Entcl_4036 [manZ] + Entcl_1975 [manY]/Entcl_3691 [manY]/Entcl_4035 [manY] + Entcl_4032 [manXa]/Entcl_4038 [manXa]/Entcl_1976 [manX] is linked to D-Mannose 6-phosphate (relation type not given).
* Entcl_3287 [ptsG] is linked to D-Glucose 6-phosphate (relation type not given).
* Entcl_3136 [nagE] is linked to N-Acetyl-D-glucosamine 6-phosphate (relation type not given).
* The complex of Entcl_0555 [malX]/Entcl_0938 [malX]/Entcl_2209 [malX] + Entcl_1337 [crr] is linked to Maltose 6'-phosphate/D-Glucose 6-phosphate (relation type not given).
* Entcl_4033 [gfrB] is linked to Fructoselysine 6-phosphate/Glucoselysine-6-phosphate (relation type not given).
* The complex of Entcl_0992 [ascF]/Entcl_2450 [ascF] + Entcl_1337 [crr] is linked to Arbutin 6-phosphate/Salicin 6-phosphate/6-Phospho-beta-D-glucosyl-(1,4)-D-glucose (relation type not given).
* Entcl_0559 [agaF]/Entcl_4108 [agaF] is linked to D-Galactosamine 6-phosphate (relation type not given).
* The complex of Entcl_0562 [agaV]/Entcl_4111 [agaV] + Entcl_0560 [agaE]/Entcl_4109 [agaE] + Entcl_0561 [agaW]/Entcl_4110 [agaW] + Entcl_0559 [agaF]/Entcl_4108 [agaF] is linked to N-Acetyl-D-galactosamine 6-phosphate (relation type not given).
* The complex of Entcl_0051 [murP]/Entcl_2602 [murP] + Entcl_1337 [crr] is linked to N-Acetylmuramic acid 6-phosphate (relation type not given).
* The complex of Entcl_3912 [treB] + Entcl_1337 [crr] is linked to alpha,alpha'-Trehalose 6-phosphate (relation type not given).
* The complex of Entcl_3812 [dgaB] + Entcl_3811 [dgaA] + Entcl_3814 [dgaD] + Entcl_3813 [dgaC] is linked to D-Glucosaminate-6-phosphate (relation type not given).
* The complex of Entcl_3471 [gatB]/Entcl_4263 [gatB] + Entcl_3470 [gatC]/Entcl_4262 [gatC] + Entcl_3472 [gatA]/Entcl_4264 [gatA] is linked to Galactitol 1-phosphate (relation type not given).
* The complex of Entcl_1024 [srlE]/Entcl_1490 [srlE] + Entcl_1023 [srlB]/Entcl_1489 [srlB] + Entcl_1025 [srlA]/Entcl_1488 [srlA] is linked to Sorbitol 6-phosphate (relation type not given).
* Entcl_3091 [mngA] is linked to 2-O-(6-Phospho-alpha-mannosyl)-D-glycerate (relation type not given).
* Entcl_0821 [cmtB]/Entcl_0145 [mtlA]/Entcl_0822 [mtlA] is linked to D-Mannitol 1-phosphate (relation type not given).
* The complex of Entcl_1429 [ulaA]/Entcl_2884 [ulaA]/Entcl_3971 [ulaA] + Entcl_1427 [ulaC]/Entcl_2887 [ulaC]/Entcl_3969 [ulaC] + Entcl_1428 [ulaB]/Entcl_2883 [ulaB]/Entcl_3970 [ulaB] is linked to L-Ascorbate 6-phosphate (relation type not given).
* The complex of Entcl_1280 [celB]/Entcl_2547 [celB]/Entcl_3764 [celB] + Entcl_2548 [celA]/Entcl_4171 [celA] + Entcl_2546 [celC]/Entcl_4172 [celC] is linked to N,N'-Diacetylchitobiose 6'-phosphate/6-Phospho-beta-D-glucosyl-(1,4)-D-glucose (relation type not given).
* Entcl_1338 [ptsI] activates Entcl_1535 [fruB] group (Entcl_1535 [fruB], Entcl_3508 [fruB], Entcl_1339 [ptsH], Entcl_4257 [ptsH]) by phosphorylation.
* Entcl_1535 [fruB] group activates Entcl_1537 [fruA] by phosphorylation.
* D-Glucose is linked to the complex of Entcl_1337 [crr] + Entcl_2692 [ptsG] (relation type not given).
* D-Mannose is linked to the complex of Entcl_1974 [manZ]/Entcl_4036 [manZ] + Entcl_1975 [manY]/Entcl_3691 [manY]/Entcl_4035 [manY] + Entcl_4032 [manXa]/Entcl_4038 [manXa]/Entcl_1976 [manX] (relation type not given).
* Entcl_1536 [fruK] is linked to beta-D-Fructose 1,6-bisphosphate (relation type not given).
* N-Acetyl-D-glucosamine is linked to Entcl_3136 [nagE] (relation type not given).
* Maltose/D-Glucose is linked to the complex of Entcl_0555 [malX]/Entcl_0938 [malX]/Entcl_2209 [malX] + Entcl_1337 [crr] (relation type not given).
* D-Glucose/D-Glucoside is linked to Entcl_3287 [ptsG] (relation type not given).
* Fructoselysine/Glucoselysine is linked to Entcl_4033 [gfrB] (relation type not given).
* Entcl_0901 [ptsP] activates Entcl_0490 [ptsO] by phosphorylation.
* Entcl_0490 [ptsO] activates Entcl_0492 [ptsN] by phosphorylation.
* Arbutin/Salicin/Cellobiose is linked to the complex of Entcl_0992 [ascF]/Entcl_2450 [ascF] + Entcl_1337 [crr] (relation type not given).
* N-Acetyl-D-galactosamine is linked to the complex of Entcl_0562 [agaV]/Entcl_4111 [agaV] + Entcl_0560 [agaE]/Entcl_4109 [agaE] + Entcl_0561 [agaW]/Entcl_4110 [agaW] + Entcl_0559 [agaF]/Entcl_4108 [agaF] (relation type not given).
* D-Galactosamine is linked to Entcl_0559 [agaF]/Entcl_4108 [agaF] (relation type not given).
* Nitrogen is linked to Entcl_0492 [ptsN] (relation type not given).
* alpha,alpha-Trehalose is linked to the complex of Entcl_3912 [treB] + Entcl_1337 [crr] (relation type not given).
* N-Acetylmuramate is linked to the complex of Entcl_0051 [murP]/Entcl_2602 [murP] + Entcl_1337 [crr] (relation type not given).
* D-Sorbitol is linked to the complex of Entcl_1024 [srlE]/Entcl_1490 [srlE] + Entcl_1023 [srlB]/Entcl_1489 [srlB] + Entcl_1025 [srlA]/Entcl_1488 [srlA] (relation type not given).
* Galactitol is linked to the complex of Entcl_3471 [gatB]/Entcl_4263 [gatB] + Entcl_3470 [gatC]/Entcl_4262 [gatC] + Entcl_3472 [gatA]/Entcl_4264 [gatA] (relation type not given).
* 2-Amino-2-deoxy-D-gluconate is linked to the complex of Entcl_3812 [dgaB] + Entcl_3811 [dgaA] + Entcl_3814 [dgaD] + Entcl_3813 [dgaC] (relation type not given).
* Mannitol is linked to Entcl_0821 [cmtB]/Entcl_0145 [mtlA]/Entcl_0822 [mtlA] (relation type not given).
* 2-O-(alpha-D-Mannosyl)-D-glycerate is linked to Entcl_3091 [mngA] (relation type not given).
* Ascorbate is linked to the complex of Entcl_1429 [ulaA]/Entcl_2884 [ulaA]/Entcl_3971 [ulaA] + Entcl_1427 [ulaC]/Entcl_2887 [ulaC]/Entcl_3969 [ulaC] + Entcl_1428 [ulaB]/Entcl_2883 [ulaB]/Entcl_3970 [ulaB] (relation type not given).
* Cellobiose/Chitobiose is linked to the complex of Entcl_1280 [celB]/Entcl_2547 [celB]/Entcl_3764 [celB] + Entcl_2548 [celA]/Entcl_4171 [celA] + Entcl_2546 [celC]/Entcl_4172 [celC] (relation type not given).

Genes:
* Entcl_1338: phosphoenolpyruvate-protein phosphotransferase [K08483; EC 2.7.3.9]
* Entcl_1339: Phosphotransferase system, phosphocarrier protein HPr [K02784]
* Entcl_4257: Phosphotransferase system, phosphocarrier protein HPr [K02784]
* Entcl_3287: PTS system, glucose-like IIB subunint [K20118; EC 2.7.1.199]
* Entcl_1337: PTS system, glucose subfamily, IIA subunit [K02777; EC 2.7.1.-]
* Entcl_2692: PTS system, glucose-specific IIBC subunit [K02779; EC 2.7.1.199]
* Entcl_3136: PTS system, N-acetylglucosamine-specific IIBC subunit [K02804; EC 2.7.1.193]
* Entcl_0555: PTS system, maltose and glucose-specific IIBC subunit [K02791; EC 2.7.1.199, 2.7.1.208]
* Entcl_0938: PTS system, glucose-like IIB subunint [K02791; EC 2.7.1.199, 2.7.1.208]
* Entcl_2209: PTS system, maltose and glucose-specific IIBC subunit [K02791; EC 2.7.1.199, 2.7.1.208]
* Entcl_0992: PTS system, maltose and glucose-specific subfamily, IIC subunit [K02753; EC 2.7.1.-]
* Entcl_2450: PTS system, maltose and glucose-specific subfamily, IIC subunit [K02753; EC 2.7.1.-]
* Entcl_3261: PTS system, alpha-glucoside-specific IIBC subunit [K02750; EC 2.7.1.208, 2.7.1.-]
* Entcl_3912: PTS system, trehalose-specific IIBC subunit [K02819; EC 2.7.1.201]
* Entcl_0051: Protein-N(pi)-phosphohistidine--sugar phosphotransferase [K11192; EC 2.7.1.192]
* Entcl_2602: Protein-N(pi)-phosphohistidine--sugar phosphotransferase [K11192; EC 2.7.1.192]
* Entcl_0821: putative PTS IIA-like nitrogen-regulatory protein PtsN [K02798; EC 2.7.1.197]
* Entcl_0145: PTS system, mannitol-specific IIC subunit [K02800; EC 2.7.1.197]
* Entcl_0822: PTS system, mannitol-specific IIC subunit [K02800; EC 2.7.1.197]
* Entcl_3091: PTS system, fructose subfamily, IIC subunit [K11200; EC 2.7.1.195]
* Entcl_2546: phosphotransferase system PTS lactose/cellobiose-specific IIA subunit [K02759; EC 2.7.1.196, 2.7.1.205]
* Entcl_4172: phosphotransferase system PTS lactose/cellobiose-specific IIA subunit [K02759; EC 2.7.1.196, 2.7.1.205]
* Entcl_2548: PTS system, lactose/cellobiose family IIB subunit [K02760; EC 2.7.1.196, 2.7.1.205]
* Entcl_4171: phosphotransferase system lactose/cellobiose-specific IIB subunit [K02760; EC 2.7.1.196, 2.7.1.205]
* Entcl_1280: PTS system, cellobiose-specific IIC subunit [K02761]
* Entcl_2547: PTS system, cellobiose-specific IIC subunit [K02761]
* Entcl_3764: PTS system, lactose/cellobiose family IIC subunit [K02761]
* Entcl_4032: PTS system fructose subfamily IIA component [K02793; EC 2.7.1.191]
* Entcl_4038: PTS system fructose subfamily IIA component [K02793; EC 2.7.1.191]
* Entcl_1976: PTS system, mannose/fructose/sorbose family, IIA subunit [K02794; EC 2.7.1.191]
* Entcl_1975: PTS system, mannose/fructose/sorbose family, IIC subunit [K02795]
* Entcl_3691: phosphotransferase system PTS sorbose-specific IIC subunit [K02795]
* Entcl_4035: phosphotransferase system PTS sorbose-specific IIC subunit [K02795]
* Entcl_1974: PTS system, mannose/fructose/sorbose family, IID subunit [K02796]
* Entcl_4036: PTS system mannose/fructose/sorbose family IID component [K02796]
* Entcl_4033: PTS system sorbose subfamily IIB component [K19507; EC 2.7.1.-]
* Entcl_0559: PTS system fructose subfamily IIA component [K02744; EC 2.7.1.-]
* Entcl_4108: PTS system fructose subfamily IIA component [K02744; EC 2.7.1.-]
* Entcl_0562: PTS system, mannose/fructose/sorbose family, IIB subunit [K02745; EC 2.7.1.-]
* Entcl_4111: Protein-N(pi)-phosphohistidine--sugar phosphotransferase [K02745; EC 2.7.1.-]
* Entcl_0561: phosphotransferase system PTS sorbose-specific IIC subunit [K02746]
* Entcl_4110: phosphotransferase system PTS sorbose-specific IIC subunit [K02746]
* Entcl_0560: PTS system mannose/fructose/sorbose family IID component [K02747]
* Entcl_4109: PTS system mannose/fructose/sorbose family IID component [K02747]
* Entcl_3811: PTS system fructose subfamily IIA component [K17464; EC 2.7.1.203]
* Entcl_3812: PTS system sorbose subfamily IIB component [K17465; EC 2.7.1.203]
* Entcl_3813: phosphotransferase system PTS sorbose-specific IIC subunit [K17466]
* Entcl_3814: PTS system mannose/fructose/sorbose family IID component [K17467]
* Entcl_1023: PTS system glucitol/sorbitol-specific IIA component [K02781; EC 2.7.1.198]
* Entcl_1489: PTS system glucitol/sorbitol-specific IIA component [K02781; EC 2.7.1.198]
* Entcl_1024: PTS system, glucitol/sorbitol-specific, IIBC subunit [K02782; EC 2.7.1.198]
* Entcl_1490: Protein-N(pi)-phosphohistidine--sugar phosphotransferase [K02782; EC 2.7.1.198]
* Entcl_1025: PTS system, glucitol/sorbitol-specific, IIC subunit [K02783]
* Entcl_1488: PTS system protein II sorbitol-specific factor [K02783]
* Entcl_3472: putative PTS IIA-like nitrogen-regulatory protein PtsN [K02773; EC 2.7.1.200]
* Entcl_4264: putative PTS IIA-like nitrogen-regulatory protein PtsN [K02773; EC 2.7.1.200]
* Entcl_3471: phosphotransferase system lactose/cellobiose-specific IIB subunit [K02774; EC 2.7.1.200]
* Entcl_4263: phosphotransferase system lactose/cellobiose-specific IIB subunit [K02774; EC 2.7.1.200]
* Entcl_3470: PTS system Galactitol-specific IIC component [K02775]
* Entcl_4262: PTS system Galactitol-specific IIC component [K02775]
* Entcl_1427: putative PTS IIA-like nitrogen-regulatory protein PtsN [K02821; EC 2.7.1.194]
* Entcl_2887: putative PTS IIA-like nitrogen-regulatory protein PtsN [K02821; EC 2.7.1.194]
* Entcl_3969: putative PTS IIA-like nitrogen-regulatory protein PtsN [K02821; EC 2.7.1.194]
* Entcl_1428: phosphotransferase system lactose/cellobiose-specific IIB subunit [K02822; EC 2.7.1.194]
* Entcl_2883: phosphotransferase system lactose/cellobiose-specific IIB subunit [K02822; EC 2.7.1.194]
* Entcl_3970: Protein-N(pi)-phosphohistidine--sugar phosphotransferase [K02822; EC 2.7.1.194]
* Entcl_1429: PTS system ascorbate-specific transporter subunit IIC [K03475]
* Entcl_2884: hypothetical protein [K03475]
* Entcl_3971: PTS system ascorbate-specific transporter subunit IIC [K03475]
* Entcl_1535: phosphocarrier, HPr family [K11183; EC 2.7.1.202]
* Entcl_3508: phosphoenolpyruvate-protein phosphotransferase [K23993; EC 2.7.3.9, 2.7.1.202]
* Entcl_1537: PTS system, fructose subfamily, IIC subunit [K02770; EC 2.7.1.202]
* Entcl_1536: 1-phosphofructokinase [K00882; EC 2.7.1.56]
* Entcl_0901: PTSINtr with GAF domain, PtsP [K08484; EC 2.7.3.9]
* Entcl_0490: Phosphotransferase system, phosphocarrier protein HPr [K08485]
* Entcl_0492: PTS IIA-like nitrogen-regulatory protein PtsN [K02806; EC 2.7.1.-]
